Cell wall organisation > lignin > monolignol conjugation and polymerization > lignin peroxidase
Miscanthus sinensis, MapMan bin assignment (PLAZA 5.0)

Identifier: 21.6.2.3
Parent bin: Cell wall organisation > lignin > monolignol conjugation and polymerization

Genes assigned to this bin (7):
Misin05G119600 Misin05G119700 Misin05G164700 Misin06G104200 Misin06G157300 Misin11G075600 Misin12G075400
